L-tryptophan biosynthesis in Acetobacteroides hydrogenigenes

Class: Amino-acid biosynthesis. Proteins placed by automatic annotation (unreviewed entries).

Sub-pathway: L-tryptophan from chorismate
Step 2 of 5: anthranilate phosphoribosyltransferase (EC 2.4.2.18). Genes: trpD (CLV25_11361, A0A4R2E8L6)
  N-(5-phospho-beta-D-ribosyl)anthranilate + diphosphate = 5-phospho-alpha-D-ribose 1-diphosphate + anthranilate [RHEA:11768]
Step 4 of 5: indole-3-glycerol-phosphate synthase (EC 4.1.1.48). Genes: trpC (CLV25_11362, A0A4R2EEG0)
  1-(2-carboxyphenylamino)-1-deoxy-D-ribulose 5-phosphate + H(+) = (1S,2R)-1-C-(indol-3-yl)glycerol 3-phosphate + CO2 + H2O [RHEA:23476]
Step 5 of 5: tryptophan synthase (EC 4.2.1.20). Genes: trpA (CLV25_11364, A0A4R2EBW5)
  (1S,2R)-1-C-(indol-3-yl)glycerol 3-phosphate + L-serine = D-glyceraldehyde 3-phosphate + L-tryptophan + H2O [RHEA:10532]
Step 5 of 5: tryptophan synthase (EC 4.2.1.20); phosphoribosylanthranilate isomerase (EC 5.3.1.24). Genes: trpF (CLV25_11363, A0A4R2E9P7)
  (1S,2R)-1-C-(indol-3-yl)glycerol 3-phosphate + L-serine = D-glyceraldehyde 3-phosphate + L-tryptophan + H2O [RHEA:10532]
  N-(5-phospho-beta-D-ribosyl)anthranilate = 1-(2-carboxyphenylamino)-1-deoxy-D-ribulose 5-phosphate [RHEA:21540]
